A KEGG organism pathway
Organism: Chionomys nivalis (European snow vole) (Eukaryotes > Animals > Mammals > Rodents)
The steps and any description are KEGG's general ones. This genome's genes are matched to them by orthology.
Only part of this genome's gene assignments is listed here.

Interactions and regulation (reference wiring, genes placed by orthology)
  Pth1r activates 130881613 [GNAS].
  130881613 [GNAS] activates Adcy6/Adcy9.
  Adcy6/Adcy9 activates 3',5'-Cyclic AMP.
  3',5'-Cyclic AMP activates Prkaca/Prkacb.
  Calcitriol binds Vdr.
  Vdr induces expression of Slc8a2/Slc8a1/Slc8a3.
  Estradiol-17beta binds Esr1.
  Esr1 induces expression of Atp2b1 group (Atp2b1, Atp2b3, Atp2b4, Atp2b2) and Slc8a2/Slc8a1/Slc8a3.
  Kl activates Atp1b4 group (Atp1b4, Atp1b3, Atp1b1, Atp1b2, Fxyd2).
  Atp1b4 group indirectly activates Slc8a2/Slc8a1/Slc8a3.
  Bdkrb2 activates 130879335 [GNAQ].
  130879335 [GNAQ] activates Plcb3 group (Plcb3, Plcb4, Plcb1, Plcb2).
  Plcb3 group activates Diacylglycerol.
  Diacylglycerol activates Prkca/Prkcb/Prkcg.

Genes
  Dnm1 (130864409): dynamin 1/3 [K01528; EC 3.6.5.5]
  Dnm3 (130874289): dynamin 1/3 [K01528; EC 3.6.5.5]
  Fxyd2 (130872794): sodium/potassium-transporting ATPase subunit gamma (FXYD domain-containing ion transport regulator 2) [K01538]
  Atp1b4 (130867955): sodium/potassium-transporting ATPase subunit beta [K01540]
  Atp1b3 (130872947): sodium/potassium-transporting ATPase subunit beta [K01540]
  Atp1b1 (130874277): sodium/potassium-transporting ATPase subunit beta [K01540]
  Atp1b2 (130878319): sodium/potassium-transporting ATPase subunit beta [K01540]
  Prkca (130876971): classical protein kinase C alpha type [K02677; EC 2.7.11.13]
  Bdkrb2 (130882635): bradykinin receptor B2 [K03916]
  Prkaca (130863702): protein kinase A [K04345; EC 2.7.11.11]
  Prkacb (130889394): protein kinase A [K04345; EC 2.7.11.11]
  Pth1r (130872958): parathyroid hormone receptor 1 [K04585]
  130881613: guanine nucleotide-binding protein G(s) subunit alpha [K04632]
  130879335: guanine nucleotide-binding protein G(q) subunit alpha [K04634]
  Cltb (130885619): clathrin light chain B [K04645]
  Cltc (130876833): clathrin heavy chain [K04646]
  Slc8a2 (130865379): solute carrier family 8 (sodium/calcium exchanger) [K05849]
  Slc8a1 (130869784): solute carrier family 8 (sodium/calcium exchanger) [K05849]
  Slc8a3 (130882555): solute carrier family 8 (sodium/calcium exchanger) [K05849]
  Atp2b1 (130866303): P-type Ca2+ transporter type 2B [K05850; EC 7.2.2.10]
  Atp2b3 (130867824): P-type Ca2+ transporter type 2B [K05850; EC 7.2.2.10]
  Atp2b4 (130874880): P-type Ca2+ transporter type 2B [K05850; EC 7.2.2.10]
  Atp2b2 (130889126): P-type Ca2+ transporter type 2B [K05850; EC 7.2.2.10]
  Plcb3 (130879697): phosphatidylinositol phospholipase C, beta [K05858; EC 3.1.4.11]
  Plcb4 (130881153): phosphatidylinositol phospholipase C, beta [K05858; EC 3.1.4.11]
  Plcb1 (130881178): phosphatidylinositol phospholipase C, beta [K05858; EC 3.1.4.11]
  Plcb2 (130881701): phosphatidylinositol phospholipase C, beta [K05858; EC 3.1.4.11]
  Rab11a (130873699): Ras-related protein Rab-11A [K07904]
  Adcy6 (130888520): adenylate cyclase 6 [K08046; EC 4.6.1.1]
  Adcy9 (130876878): adenylate cyclase 9 [K08049; EC 4.6.1.1]
  Vdr (130888729): vitamin D3 receptor [K08539]
  Esr1 (130870239): estrogen receptor alpha [K08550]
  Ap2a1 (130868913): AP-2 complex subunit alpha [K11824]
  Ap2a2 (130879392): AP-2 complex subunit alpha [K11824]
  Ap2b1 (130877238): AP-2 complex subunit beta-1 [K11825]
  Ap2m1 (130872054): AP-2 complex subunit mu-1 [K11826]
  Ap2s1 (130869770): AP-2 complex subunit sigma-1 [K11827]
  Kl (130871817): klotho [K14756; EC 3.2.1.31]
  Prkcb (130879156): classical protein kinase C beta type [K19662; EC 2.7.11.13]
  Prkcg (130869888): classical protein kinase C gamma type [K19663; EC 2.7.11.13]
  Dnm2 (130873224): dynamin 2 [K23484; EC 3.6.5.5]

Name of this pathway: Endocrine and other factor-regulated calcium reabsorption - Chionomys nivalis (European snow vole)
KEGG pathway cnl04961
Class: Organismal Systems > Excretory system
